(S)-allantoin degradation in Perca flavescens

Class: Nitrogen metabolism. Proteins placed by automatic annotation (unreviewed entries).

Sub-pathway: allantoate from (S)-allantoin
Step 1 of 1: allantoinase (EC 3.5.2.5). Genes: EPR50_G00093530 (A0A484CYI5)
  (S)-allantoin + H2O = allantoate + H(+) [RHEA:17029]
